One subsystem of EMBL GEMs Roseinatronobacter thiooxidans ALG1, a genome-scale metabolic model of Roseinatronobacter thiooxidans ALG1: 112 reactions and 45 genes.
The model file names no subsystems; reactions are grouped by the subsystem or pathway that their identifiers have in BiGG, VMH, KEGG or MetaCyc, so a group may be only a fragment of its pathway.

- Acetoacetyl-ACP + H+ + NADPH <-> (3R)-3-Hydroxyacyl-[acyl-carrier protein] + NADP+ in the cytosol. 3-oxoacyl-[acyl-carrier-protein] reductase (n-C4:0) (EC 1.1.1.100), encoded by WP_071468255.1 or WP_071468575.1 or WP_071468737.1 or WP_071469679.1 or WP_071471010.1.
- (3R)-3-Hydroxyacyl-[acyl-carrier protein] -> But-2-enoyl-[acyl-carrier protein] + H2O in the cytosol. 3-hydroxyacyl-[acyl-carrier-protein] dehydratase (n-C4:0) (EC 4.2.1.58), encoded by WP_071469090.1 or WP_071470512.1.
- But-2-enoyl-[acyl-carrier protein] + H+ + NADH -> Butyryl-ACP (n-C4:0ACP) + NAD+ in the cytosol. Enoyl-[acyl-carrier-protein] reductase (NADH) (n-C4:0) (EC 2.3.1.-), encoded by WP_071469045.1 or WP_071470364.1.
- Butyryl-ACP (n-C4:0ACP) + H+ + Malonyl-[acyl-carrier protein] -> 3-Oxohexanoyl-[acyl-carrier protein] + Acyl carrier protein + CO2 in the cytosol. 3-oxoacyl-[acyl-carrier-protein] synthase (n-C6:0) (EC 2.3.1.86), encoded by WP_071469073.1 or WP_071469149.1 or WP_071469426.1 or WP_071470590.1.
- 3-Oxohexanoyl-[acyl-carrier protein] + H+ + NADPH <-> (R)-3-Hydroxyhexanoyl-[acyl-carrier protein] + NADP+ in the cytosol. 3-oxoacyl-[acyl-carrier-protein] reductase (n-C6:0) (EC 2.3.1.86), encoded by WP_071468255.1 or WP_071468575.1 or WP_071468737.1 or WP_071469679.1 or WP_071471010.1.
- (R)-3-Hydroxyhexanoyl-[acyl-carrier protein] -> H2O + Trans-Hex-2-enoyl-[acyl-carrier protein] in the cytosol. 3-hydroxyacyl-[acyl-carrier-protein] dehydratase (n-C6:0) (EC 4.2.1.59), encoded by WP_071469090.1 or WP_071470512.1.
- H+ + NADH + Trans-Hex-2-enoyl-[acyl-carrier protein] -> Hexanoyl-ACP (n-C6:0ACP) + NAD+ in the cytosol. Enoyl-[acyl-carrier-protein] reductase (NADH) (n-C6:0) (EC 2.3.1.-), encoded by WP_071469045.1 or WP_071470364.1.
- H+ + Hexanoyl-ACP (n-C6:0ACP) + Malonyl-[acyl-carrier protein] -> 3-Oxooctanoyl-[acyl-carrier protein] + Acyl carrier protein + CO2 in the cytosol. 3-oxoacyl-[acyl-carrier-protein] synthase (n-C8:0) (EC 2.3.1.86), encoded by WP_071469073.1 or WP_071469149.1 or WP_071469426.1 or WP_071470590.1.
- 3-Oxooctanoyl-[acyl-carrier protein] + H+ + NADPH <-> (R)-3-Hydroxyoctanoyl-[acyl-carrier protein] + NADP+ in the cytosol. 3-oxoacyl-[acyl-carrier-protein] reductase (n-C8:0) (EC 2.3.1.86), encoded by WP_071468255.1 or WP_071468575.1 or WP_071468737.1 or WP_071469679.1 or WP_071471010.1.
- (R)-3-Hydroxyoctanoyl-[acyl-carrier protein] -> H2O + Trans-Oct-2-enoyl-[acyl-carrier protein] in the cytosol. 3-hydroxyacyl-[acyl-carrier-protein] dehydratase (n-C8:0) (EC 4.2.1.59), encoded by WP_071469090.1 or WP_071470512.1.
- H+ + NADH + Trans-Oct-2-enoyl-[acyl-carrier protein] -> NAD+ + Octanoyl-ACP (n-C8:0ACP) in the cytosol. Enoyl-[acyl-carrier-protein] reductase (NADH) (n-C8:0) (EC 2.3.1.-), encoded by WP_071469045.1 or WP_071470364.1.
- H+ + Malonyl-[acyl-carrier protein] + Octanoyl-ACP (n-C8:0ACP) -> 3-Oxodecanoyl-[acyl-carrier protein] + Acyl carrier protein + CO2 in the cytosol. 3-oxoacyl-[acyl-carrier-protein] synthase (n-C10:0) (EC 2.3.1.86), encoded by WP_071469073.1 or WP_071469149.1 or WP_071469426.1 or WP_071470590.1.
- 3-Oxodecanoyl-[acyl-carrier protein] + H+ + NADPH <-> (R)-3-Hydroxydecanoyl-[acyl-carrier protein] + NADP+ in the cytosol. 3-oxoacyl-[acyl-carrier-protein] reductase (n-C10:0) (EC 2.3.1.86), encoded by WP_071468255.1 or WP_071468575.1 or WP_071468737.1 or WP_071469679.1 or WP_071471010.1.
- (R)-3-Hydroxydecanoyl-[acyl-carrier protein] -> H2O + Trans-Dec-2-enoyl-[acyl-carrier protein] in the cytosol. 3-hydroxyacyl-[acyl-carrier-protein] dehydratase (n-C10:0) (EC 4.2.1.59), encoded by WP_071469090.1 or WP_071470512.1.
- H+ + NADH + Trans-Dec-2-enoyl-[acyl-carrier protein] -> Decanoyl-ACP (n-C10:0ACP) + NAD+ in the cytosol. Enoyl-[acyl-carrier-protein] reductase (NADH) (n-C10:0) (EC 2.3.1.-), encoded by WP_071469045.1 or WP_071470364.1.
- Decanoyl-ACP (n-C10:0ACP) + H+ + Malonyl-[acyl-carrier protein] -> 3-Oxododecanoyl-[acyl-carrier protein] + Acyl carrier protein + CO2 in the cytosol. 3-oxoacyl-[acyl-carrier-protein] synthase (n-C12:0) (EC 2.3.1.86), encoded by WP_071469073.1 or WP_071469149.1 or WP_071469426.1 or WP_071470590.1.
- 3-Oxododecanoyl-[acyl-carrier protein] + H+ + NADPH <-> (R)-3-Hydroxydodecanoyl-[acyl-carrier protein] + NADP+ in the cytosol. 3-oxoacyl-[acyl-carrier-protein] reductase (n-C12:0) (EC 2.3.1.86), encoded by WP_071468255.1 or WP_071468575.1 or WP_071468737.1 or WP_071469679.1 or WP_071471010.1.
- (R)-3-Hydroxydodecanoyl-[acyl-carrier protein] -> H2O + Trans-Dodec-2-enoyl-[acyl-carrier protein] in the cytosol. 3-hydroxyacyl-[acyl-carrier-protein] dehydratase (n-C12:0) (EC 4.2.1.59), encoded by WP_071469090.1 or WP_071470512.1.
- H+ + NADH + Trans-Dodec-2-enoyl-[acyl-carrier protein] -> Dodecanoyl-ACP (n-C12:0ACP) + NAD+ in the cytosol. Enoyl-[acyl-carrier-protein] reductase (NADH) (n-C12:0) (EC 2.3.1.-), encoded by WP_071469045.1 or WP_071470364.1.
- Dodecanoyl-ACP (n-C12:0ACP) + H+ + Malonyl-[acyl-carrier protein] -> 3-Oxotetradecanoyl-[acyl-carrier protein] + Acyl carrier protein + CO2 in the cytosol. 3-oxoacyl-[acyl-carrier-protein] synthase (n-C14:0) (EC 2.3.1.86), encoded by WP_071469073.1 or WP_071469149.1 or WP_071469426.1 or WP_071470590.1.
- 3-Oxotetradecanoyl-[acyl-carrier protein] + H+ + NADPH <-> (R)-3-Hydroxytetradecanoyl-[acyl-carrier protein] + NADP+ in the cytosol. 3-oxoacyl-[acyl-carrier-protein] reductase (n-C14:0) (EC 2.3.1.86), encoded by WP_071468255.1 or WP_071468575.1 or WP_071468737.1 or WP_071469679.1 or WP_071471010.1.
- (R)-3-Hydroxytetradecanoyl-[acyl-carrier protein] -> H2O + Trans-Tetradec-2-enoyl-[acyl-carrier protein] in the cytosol. 3-hydroxyacyl-[acyl-carrier-protein] dehydratase (n-C14:0) (EC 4.2.1.59), encoded by WP_071469090.1 or WP_071470512.1.
- H+ + NADH + Trans-Tetradec-2-enoyl-[acyl-carrier protein] -> Myristoyl-ACP (n-C14:0ACP) + NAD+ in the cytosol. Enoyl-[acyl-carrier-protein] reductase (NADH) (n-C14:0) (EC 2.3.1.-), encoded by WP_071469045.1 or WP_071470364.1.
- H+ + Malonyl-[acyl-carrier protein] + Myristoyl-ACP (n-C14:0ACP) -> 3-Oxohexadecanoyl-[acyl-carrier protein] + Acyl carrier protein + CO2 in the cytosol. 3-oxoacyl-[acyl-carrier-protein] synthase (n-C16:0) (EC 2.3.1.86), encoded by WP_071469073.1 or WP_071469149.1 or WP_071469426.1 or WP_071470590.1.
- 3-Oxohexadecanoyl-[acyl-carrier protein] + H+ + NADPH <-> R-3-hydroxypalmitoyl-[acyl-carrier protein] + NADP+ in the cytosol. 3-oxoacyl-[acyl-carrier-protein] reductase (n-C16:0) (EC 2.3.1.86), encoded by WP_071468255.1 or WP_071468575.1 or WP_071468737.1 or WP_071469679.1 or WP_071471010.1.
- R-3-hydroxypalmitoyl-[acyl-carrier protein] -> H2O + Trans-Hexadec-2-enoyl-[acyl-carrier protein] in the cytosol. 3-hydroxyacyl-[acyl-carrier-protein] dehydratase (n-C16:0) (EC 4.2.1.59), encoded by WP_071469090.1 or WP_071470512.1.
- H+ + NADH + Trans-Hexadec-2-enoyl-[acyl-carrier protein] -> NAD+ + Palmitoyl-ACP (n-C16:0ACP) in the cytosol. Enoyl-[acyl-carrier-protein] reductase (NADH) (n-C16:0) (EC 1.3.1.9), encoded by WP_071469045.1 or WP_071470364.1.
- H+ + Malonyl-[acyl-carrier protein] + Palmitoyl-ACP (n-C16:0ACP) -> 3-Oxooctadecanoyl-[acyl-carrier protein] + Acyl carrier protein + CO2 in the cytosol. 3-oxoacyl-[acyl-carrier-protein] synthase (n-C18:0) (EC 2.3.1.41), encoded by WP_071469073.1 or WP_071469149.1 or WP_071469426.1 or WP_071470590.1.
- 3-Oxooctadecanoyl-[acyl-carrier protein] + H+ + NADPH <-> (R)-3-Hydroxyoctadecanoyl-[acyl-carrier protein] + NADP+ in the cytosol. 3-oxoacyl-[acyl-carrier-protein] reductase (n-C18:0) (EC 1.1.1.100), encoded by WP_071468255.1 or WP_071468575.1 or WP_071468737.1 or WP_071469679.1 or WP_071471010.1.
- (R)-3-Hydroxyoctadecanoyl-[acyl-carrier protein] -> H2O + Trans-octadec-2-enoyl-[acyl-carrier protein] in the cytosol. 3-hydroxyacyl-[acyl-carrier-protein] dehydratase (n-C18:0) (EC 4.2.1.61), encoded by WP_071469090.1 or WP_071470512.1.
- H+ + NADH + Trans-octadec-2-enoyl-[acyl-carrier protein] -> NAD+ + Octadecanoyl-ACP (n-C18:0ACP) in the cytosol. Enoyl-[acyl-carrier-protein] reductase (NADH) (n-C18:0) (EC 1.3.1.9), encoded by WP_071469045.1 or WP_071470364.1.
- H+ + NADPH + Trans-octadec-2-enoyl-[acyl-carrier protein] -> NADP+ + Octadecanoyl-ACP (n-C18:0ACP) in the cytosol. Enoyl-[acyl-carrier-protein] reductase (NADPH) (n-C18:0) (EC 1.3.1.10), encoded by WP_071469045.1 or WP_071470364.1.
- Acyl carrier protein + ATP + Tetradecenoate (n-C14:1) -> AMP + Diphosphate + Cis-tetradec-7-enoyl-[acyl-carrier protein] (n-C14:1) in the cytosol. Acyl-[acyl-carrier-protein] synthetase  (n-C14:1) (EC 6.2.1.20), no gene assigned.
- H+ + Malonyl-[acyl-carrier protein] + Cis-tetradec-7-enoyl-[acyl-carrier protein] (n-C14:1) -> 3-oxo-cis-palm-9-eoyl-[acyl-carrier protein] + Acyl carrier protein + CO2 in the cytosol. 3-oxoacyl-[acyl-carrier-protein] synthase (n-C16:1) (EC 2.3.1.41), encoded by WP_071469073.1 or WP_071469149.1 or WP_071469426.1 or WP_071470590.1.
- 3-oxo-cis-palm-9-eoyl-[acyl-carrier protein] + H+ + NADPH -> (R)-3-hydroxy-cis-palm-9-eoyl-[acyl-carrier protein] + NADP+ in the cytosol. 3-oxoacyl-[acyl-carrier-protein] reductase (n-C16:1) (EC 1.1.1.100), encoded by WP_071468255.1 or WP_071468575.1 or WP_071468737.1 or WP_071469679.1 or WP_071471010.1.
- (R)-3-hydroxy-cis-palm-9-eoyl-[acyl-carrier protein] -> H2O + Trans-3-cis-9-palmitoleoyl-[acyl-carrier protein] in the cytosol. 3-hydroxyacyl-[acyl-carrier-protein] dehydratase (n-C16:1) (EC 4.2.1.61), encoded by WP_071469090.1 or WP_071470512.1.
- H+ + NADH + Trans-3-cis-9-palmitoleoyl-[acyl-carrier protein] -> Cis-hexadec-9-enoyl-[acyl-carrier protein] (n-C16:1) + NAD+ in the cytosol. Enoyl-[acyl-carrier-protein] reductase (NADH) (n-C16:1) (EC 1.3.1.9), encoded by WP_071469045.1 or WP_071470364.1.
- H+ + Cis-hexadec-9-enoyl-[acyl-carrier protein] (n-C16:1) + Malonyl-[acyl-carrier protein] -> 3-oxo-cis-vacc-11-enoyl-[acyl-carrier protein] + Acyl carrier protein + CO2 in the cytosol. 3-oxoacyl-[acyl-carrier-protein] synthase (n-C18:1) (EC 2.3.1.179), encoded by WP_071469073.1 or WP_071469149.1 or WP_071469426.1 or WP_071470590.1.
- 3-oxo-cis-vacc-11-enoyl-[acyl-carrier protein] + H+ + NADPH -> (R)-3-hydroxy-cis-vacc-11-enoyl-[acyl-carrier protein] + NADP+ in the cytosol. 3-oxoacyl-[acyl-carrier-protein] reductase (n-C18:1) (EC 1.1.1.100), encoded by WP_071468255.1 or WP_071468575.1 or WP_071468737.1 or WP_071469679.1 or WP_071471010.1.
- (R)-3-hydroxy-cis-vacc-11-enoyl-[acyl-carrier protein] -> H2O + Trans-3-cis-11-vacceoyl-[acyl-carrier protein] in the cytosol. 3-hydroxyacyl-[acyl-carrier-protein] dehydratase (n-C18:1) (EC 4.2.1.61), encoded by WP_071469090.1 or WP_071470512.1.
- H+ + NADH + Trans-3-cis-11-vacceoyl-[acyl-carrier protein] -> NAD+ + Cis-octadec-11-enoyl-[acyl-carrier protein] (n-C18:1) in the cytosol. Enoyl-[acyl-carrier-protein] reductase (NADH) (n-C18:1) (EC 1.3.1.9), encoded by WP_071469045.1 or WP_071470364.1.
- H+ + NADPH + Trans-3-cis-11-vacceoyl-[acyl-carrier protein] -> NADP+ + Cis-octadec-11-enoyl-[acyl-carrier protein] (n-C18:1) in the cytosol. Enoyl-[acyl-carrier-protein] reductase (NADPH) (n-C18:1) (EC 1.3.1.10), encoded by WP_071469045.1 or WP_071470364.1.
- Acyl carrier protein + ATP + Hexadecanoate (n-C16:0) -> AMP + Palmitoyl-ACP (n-C16:0ACP) + Diphosphate in the cytosol. Acyl-[acyl-carrier-protein] synthetase  (n-C16:0) (EC 6.2.1.20), no gene assigned.
- Acyl carrier protein + ATP + Hexadecenoate (n-C16:1) -> AMP + Cis-hexadec-9-enoyl-[acyl-carrier protein] (n-C16:1) + Diphosphate in the cytosol. Acyl-[acyl-carrier-protein] synthetase  (n-C16:1), no gene assigned.
- Acyl carrier protein + ATP + Octadecanoate (n-C18:0) -> AMP + Octadecanoyl-ACP (n-C18:0ACP) + Diphosphate in the cytosol. Acyl-[acyl-carrier-protein] synthetase  (n-C18:0) (EC 6.2.1.20), no gene assigned.
- Acyl carrier protein + ATP + Octanoate (n-C8:0) -> AMP + Octanoyl-ACP (n-C8:0ACP) + Diphosphate in the cytosol. Acyl-[acyl-carrier-protein] synthetase  (n-C8:0) (EC 6.2.1.), no gene assigned.
- H+ + NADPH + Trans-3-cis-9-palmitoleoyl-[acyl-carrier protein] -> Cis-hexadec-9-enoyl-[acyl-carrier protein] (n-C16:1) + NADP+ in the cytosol. Enoyl-[acyl-carrier-protein] reductase (NADPH) (n-C16:1) (EC 1.3.1.10), encoded by WP_071469045.1 or WP_071470364.1.
- H+ + NADPH + Trans-Hexadec-2-enoyl-[acyl-carrier protein] -> NADP+ + Palmitoyl-ACP (n-C16:0ACP) in the cytosol. Enoyl-[acyl-carrier-protein] reductase (NADPH) (n-C16:0) (EC 1.3.1.10), encoded by WP_071469045.1 or WP_071470364.1.
- H+ + NADPH + Trans-Tetradec-2-enoyl-[acyl-carrier protein] -> Myristoyl-ACP (n-C14:0ACP) + NADP+ in the cytosol. Enoyl-[acyl-carrier-protein] reductase (NADPH) (n-C14:0) (EC 2.3.1.86), encoded by WP_071469045.1 or WP_071470364.1.
- H+ + NADPH + Trans-Dodec-2-enoyl-[acyl-carrier protein] -> Dodecanoyl-ACP (n-C12:0ACP) + NADP+ in the cytosol. Enoyl-[acyl-carrier-protein] reductase (NADPH) (n-C12:0) (EC 2.3.1.86), encoded by WP_071469045.1 or WP_071470364.1.
- H+ + NADPH + Trans-Dec-2-enoyl-[acyl-carrier protein] -> Decanoyl-ACP (n-C10:0ACP) + NADP+ in the cytosol. Enoyl-[acyl-carrier-protein] reductase (NADPH) (n-C10:0) (EC 2.3.1.86), encoded by WP_071469045.1 or WP_071470364.1.
- Trans-Dec-2-enoyl-[acyl-carrier protein] <-> Cis-dec-3-enoyl-[acyl-carrier protein] (n-C10:1) in the cytosol. Trans-2-decenoyl-ACP isomerase, encoded by WP_071469090.1 or WP_071470512.1.
- Cis-dec-3-enoyl-[acyl-carrier protein] (n-C10:1) + H+ + Malonyl-[acyl-carrier protein] -> 3-oxo-cis-dodec-5-enoyl-[acyl-carrier protein] + Acyl carrier protein + CO2 in the cytosol. 3-oxoacyl-[acyl-carrier-protein] synthase (n-C12:1) (EC 2.3.1.41), encoded by WP_071469073.1 or WP_071469149.1 or WP_071469426.1 or WP_071470590.1.
- 3-oxo-cis-dodec-5-enoyl-[acyl-carrier protein] + H+ + NADPH -> (R)-3-hydroxy-cis-dodec-5-enoyl-[acyl-carrier protein] + NADP+ in the cytosol. 3-oxoacyl-[acyl-carrier-protein] reductase (n-C12:1) (EC 1.1.1.100), encoded by WP_071468255.1 or WP_071468575.1 or WP_071468737.1 or WP_071469679.1 or WP_071471010.1.
- (R)-3-hydroxy-cis-dodec-5-enoyl-[acyl-carrier protein] -> H2O + Trans-3-cis-5-dodecenoyl-[acyl-carrier protein] in the cytosol. 3-hydroxyacyl-[acyl-carrier-protein] dehydratase (n-C12:1) (EC 4.2.1.61), encoded by WP_071469090.1 or WP_071470512.1.
- H+ + NADH + Trans-3-cis-5-dodecenoyl-[acyl-carrier protein] -> Cis-dodec-5-enoyl-[acyl-carrier protein] (n-C12:1) + NAD+ in the cytosol. Enoyl-[acyl-carrier-protein] reductase (NADH) (n-C12:1) (EC 1.3.1.9), encoded by WP_071469045.1 or WP_071470364.1.
- Cis-dodec-5-enoyl-[acyl-carrier protein] (n-C12:1) + H+ + Malonyl-[acyl-carrier protein] -> 3-oxo-cis-myristol-7-eoyl-[acyl-carrier protein] + Acyl carrier protein + CO2 in the cytosol. 3-oxoacyl-[acyl-carrier-protein] synthase (n-C14:1) (EC 2.3.1.41), encoded by WP_071469073.1 or WP_071469149.1 or WP_071469426.1 or WP_071470590.1.
- 3-oxo-cis-myristol-7-eoyl-[acyl-carrier protein] + H+ + NADPH -> (R)-3-hydroxy-cis-myristol-7-eoyl-[acyl-carrier protein] + NADP+ in the cytosol. 3-oxoacyl-[acyl-carrier-protein] reductase (n-C14:1) (EC 1.1.1.100), encoded by WP_071468255.1 or WP_071468575.1 or WP_071468737.1 or WP_071469679.1 or WP_071471010.1.
- (R)-3-hydroxy-cis-myristol-7-eoyl-[acyl-carrier protein] -> H2O + Trans-3-cis-7-myristoleoyl-[acyl-carrier protein] in the cytosol. 3-hydroxyacyl-[acyl-carrier-protein] dehydratase (n-C14:1) (EC 4.2.1.61), encoded by WP_071469090.1 or WP_071470512.1.
- H+ + NADH + Trans-3-cis-7-myristoleoyl-[acyl-carrier protein] -> NAD+ + Cis-tetradec-7-enoyl-[acyl-carrier protein] (n-C14:1) in the cytosol. Enoyl-[acyl-carrier-protein] reductase (NADH) (n-C14:1) (EC 1.3.1.9), encoded by WP_071469045.1 or WP_071470364.1.
- H+ + NADPH + Trans-3-cis-7-myristoleoyl-[acyl-carrier protein] -> NADP+ + Cis-tetradec-7-enoyl-[acyl-carrier protein] (n-C14:1) in the cytosol. Enoyl-[acyl-carrier-protein] reductase (NADPH) (n-C14:1) (EC 1.3.1.10), encoded by WP_071469045.1 or WP_071470364.1.
- H+ + NADPH + Trans-3-cis-5-dodecenoyl-[acyl-carrier protein] -> Cis-dodec-5-enoyl-[acyl-carrier protein] (n-C12:1) + NADP+ in the cytosol. Enoyl-[acyl-carrier-protein] reductase (NADPH) (n-C12:1) (EC 1.3.1.10), encoded by WP_071469045.1 or WP_071470364.1.
- H+ + NADPH + Trans-Oct-2-enoyl-[acyl-carrier protein] -> NADP+ + Octanoyl-ACP (n-C8:0ACP) in the cytosol. Enoyl-[acyl-carrier-protein] reductase (NADPH) (n-C8:0) (EC 2.3.1.86), encoded by WP_071469045.1 or WP_071470364.1.
- H+ + NADPH + Trans-Hex-2-enoyl-[acyl-carrier protein] -> Hexanoyl-ACP (n-C6:0ACP) + NADP+ in the cytosol. Enoyl-[acyl-carrier-protein] reductase (NADPH) (n-C6:0) (EC 2.3.1.86), encoded by WP_071469045.1 or WP_071470364.1.
- But-2-enoyl-[acyl-carrier protein] + H+ + NADPH -> Butyryl-ACP (n-C4:0ACP) + NADP+ in the cytosol. Enoyl-[acyl-carrier-protein] reductase (NADPH) (n-C4:0) (EC 2.3.1.86), encoded by WP_071469045.1 or WP_071470364.1.
- 2 D-Alanine + ATP <-> ADP + D-Alanyl-D-alanine + H+ + Phosphate in the cytosol. D-alanine-D-alanine ligase (reversible) (EC 6.3.2.4), encoded by WP_071470359.1.
- D-Alanyl-D-alanine + ATP + UDP-N-acetylmuramoyl-L-alanyl-D-gamma-glutamyl-meso-2,6-diaminopimelate -> ADP + H+ + Phosphate + UDP-N-acetylmuramoyl-L-alanyl-D-glutamyl-meso-2,6-diaminopimeloyl-D-alanyl-D-alanine in the cytosol. UDP-N-acetylmuramoyl-L-alanyl-D-glutamyl-meso-2,6-diaminopimeloyl-D-alanyl-D-alanine synthetase (EC 6.3.2.10), encoded by WP_071470815.1.
- Undecaprenyl phosphate + UDP-N-acetylmuramoyl-L-alanyl-D-glutamyl-meso-2,6-diaminopimeloyl-D-alanyl-D-alanine -> Undecaprenyl-diphospho-N-acetylmuramoyl-L-alanyl-D-glutamyl-meso-2,6-diaminopimeloyl-D-alanyl-D-alanine + UMP in the cytosol. Phospho-N-acetylmuramoyl-pentapeptide-transferase (meso-2,6-diaminopimelate) (EC 2.7.8.13), encoded by WP_071470814.1.
- UDP-N-acetyl-D-glucosamine + Undecaprenyl-diphospho-N-acetylmuramoyl-L-alanyl-D-glutamyl-meso-2,6-diaminopimeloyl-D-alanyl-D-alanine -> H+ + Undecaprenyl-diphospho-N-acetylmuramoyl-(N-acetylglucosamine)-L-ala-D-glu-meso-2,6-diaminopimeloyl-D-ala-D-ala + UDP in the cytosol. UDP-N-acetylglucosamine-N-acetylmuramyl-(pentapeptide)pyrophosphoryl-undecaprenol N-acetylglucosamine transferase (EC 2.4.1.227), encoded by WP_071470732.1.
- ATP [cytosol] + CoA [cytosol] + Decanoate (n-C10:0) [periplasm] + H+ [periplasm] -> AMP [cytosol] + Decanoyl-CoA (n-C10:0CoA) [cytosol] + H+ [cytosol] + Diphosphate [cytosol]. Fatty-acid-CoA ligase (decanoate transport via vectoral Co-A coupling), encoded by WP_071468288.1 or WP_071469036.1 or WP_071469299.1 or WP_071470527.1.
- ATP [cytosol] + CoA [cytosol] + Dodecanoate (n-C12:0) [periplasm] + H+ [periplasm] -> AMP [cytosol] + Dodecanoyl-CoA (n-C12:0CoA) [cytosol] + H+ [cytosol] + Diphosphate [cytosol]. Fatty-acid-CoA ligase (dodecanoate transport via vectoral Co-A coupling), encoded by WP_071468288.1 or WP_071469036.1 or WP_071469299.1 or WP_071470527.1.
- ATP [cytosol] + CoA [cytosol] + H+ [periplasm] + Tetradecanoate (n-C14:0) [periplasm] -> AMP [cytosol] + H+ [cytosol] + Diphosphate [cytosol] + Tetradecanoyl-CoA (n-C14:0CoA) [cytosol]. Fatty-acid-CoA ligase (tetradecanoate transport via vectoral Co-A coupling), encoded by WP_071468288.1 or WP_071469036.1 or WP_071469299.1 or WP_071470527.1.
- ATP [cytosol] + CoA [cytosol] + H+ [periplasm] + Tetradecenoate (n-C14:1) [periplasm] -> AMP [cytosol] + H+ [cytosol] + Diphosphate [cytosol] + Tetradecenoyl-CoA (n-C14:1CoA) [cytosol]. Fatty-acid-CoA ligase (tetradecenoate transport via vectoral Co-A coupling), encoded by WP_071468288.1 or WP_071469299.1 or WP_071470527.1.
- H2O + Tetradecenoyl-CoA (n-C14:1CoA) -> CoA + H+ + Tetradecenoate (n-C14:1) in the cytosol. Fatty-acid-CoA thioesterase (tetradecenoate), no gene assigned.
- ATP [cytosol] + CoA [cytosol] + H+ [periplasm] + Hexadecanoate (n-C16:0) [periplasm] -> AMP [cytosol] + H+ [cytosol] + Palmitoyl-CoA (n-C16:0CoA) [cytosol] + Diphosphate [cytosol]. Fatty-acid-CoA ligase (hexadecanoate transport via vectoral Co-A coupling), encoded by WP_071468288.1 or WP_071469036.1 or WP_071469299.1 or WP_071470527.1.
- H2O + Palmitoyl-CoA (n-C16:0CoA) -> CoA + H+ + Hexadecanoate (n-C16:0) in the cytosol. Fatty-acid-CoA thioesterase (hexadecanoate) (EC 3.1.2.22), no gene assigned.
- ATP [cytosol] + CoA [cytosol] + H+ [periplasm] + Hexadecenoate (n-C16:1) [periplasm] -> AMP [cytosol] + H+ [cytosol] + Hexadecenoyl-CoA (n-C16:1CoA) [cytosol] + Diphosphate [cytosol]. Fatty-acid-CoA ligase (hexadecenoate transport via vectoral Co-A coupling), encoded by WP_071468288.1 or WP_071469299.1 or WP_071470527.1.
- ATP [cytosol] + CoA [cytosol] + H+ [periplasm] + Octadecanoate (n-C18:0) [periplasm] -> AMP [cytosol] + H+ [cytosol] + Diphosphate [cytosol] + Stearoyl-CoA (n-C18:0CoA) [cytosol]. Fatty-acid-CoA ligase (octadecanoate transport via vectoral Co-A coupling), encoded by WP_071468288.1 or WP_071469299.1 or WP_071470527.1.
- H2O + Stearoyl-CoA (n-C18:0CoA) -> CoA + H+ + Octadecanoate (n-C18:0) in the cytosol. Fatty-acid-CoA thioesterase (octadecanoate) (EC 3.1.2.2), no gene assigned.
- ATP [cytosol] + CoA [cytosol] + H+ [periplasm] + Octadecenoate (n-C18:1) [periplasm] -> AMP [cytosol] + H+ [cytosol] + Octadecenoyl-CoA (n-C18:1CoA) [cytosol] + Diphosphate [cytosol]. Fatty-acid-CoA ligase (octadecenoate transport via vectoral Co-A coupling), encoded by WP_071468288.1 or WP_071469299.1 or WP_071470527.1.
- ATP [cytosol] + CoA [cytosol] + H+ [periplasm] + Hexanoate (n-C6:0) [periplasm] -> AMP [cytosol] + H+ [cytosol] + Hexanoyl-CoA (n-C6:0CoA) [cytosol] + Diphosphate [cytosol]. Fatty-acid-CoA ligase (hexanoate transport via vectoral Co-A coupling), encoded by WP_071468288.1 or WP_071469036.1 or WP_071469299.1 or WP_071470527.1.
- ATP [cytosol] + CoA [cytosol] + H+ [periplasm] + Octanoate (n-C8:0) [periplasm] -> AMP [cytosol] + H+ [cytosol] + Octanoyl-CoA (n-C8:0CoA) [cytosol] + Diphosphate [cytosol]. Fatty-acid-CoA ligase (octanoate transport via vectoral Co-A coupling), encoded by WP_071468288.1 or WP_071469036.1 or WP_071469299.1 or WP_071470527.1.
- H2O + Octanoyl-CoA (n-C8:0CoA) -> CoA + H+ + Octanoate (n-C8:0) in the cytosol. Fatty-acid-CoA thioesterase (octanoate), no gene assigned.
- Acetyl-CoA + D-Glucosamine 1-phosphate -> N-Acetyl-D-glucosamine 1-phosphate + CoA + H+ in the cytosol. Glucosamine-1-phosphate N-acetyltransferase (EC 2.3.1.157), encoded by WP_071470777.1.
- N-Acetyl-D-glucosamine 1-phosphate + H+ + UTP -> Diphosphate + UDP-N-acetyl-D-glucosamine in the cytosol. UDP-N-acetylglucosamine diphosphorylase (EC 2.7.7.23), encoded by WP_071470777.1.
- Phosphoenolpyruvate + UDP-N-acetyl-D-glucosamine -> Phosphate + UDP-N-acetyl-3-O-(1-carboxyvinyl)-D-glucosamine in the cytosol. UDP-N-acetylglucosamine 1-carboxyvinyltransferase (EC 2.5.1.7), encoded by WP_071468323.1.
- H+ + NADPH + UDP-N-acetyl-3-O-(1-carboxyvinyl)-D-glucosamine -> NADP+ + UDP-N-acetylmuramate in the cytosol. UDP-N-acetylenolpyruvoylglucosamine reductase (EC 1.3.1.98), encoded by WP_071470360.1.
- L-Alanine + ATP + UDP-N-acetylmuramate -> ADP + H+ + Phosphate + UDP-N-acetylmuramoyl-L-alanine in the cytosol. UDP-N-acetylmuramoyl-L-alanine synthetase (EC 6.3.2.8), encoded by WP_071470731.1.
- ATP + D-Glutamate + UDP-N-acetylmuramoyl-L-alanine -> ADP + H+ + Phosphate + UDP-N-acetylmuramoyl-L-alanyl-D-glutamate in the cytosol. UDP-N-acetylmuramoyl-L-alanyl-D-glutamate synthetase (EC 6.3.2.9), encoded by WP_071469863.1.
- Meso-2,6-Diaminoheptanedioate + ATP + UDP-N-acetylmuramoyl-L-alanyl-D-glutamate -> ADP + H+ + Phosphate + UDP-N-acetylmuramoyl-L-alanyl-D-gamma-glutamyl-meso-2,6-diaminopimelate in the cytosol. UDP-N-acetylmuramoyl-L-alanyl-D-glutamyl-meso-2,6-diaminopimelate synthetase (EC 6.3.2.13), encoded by WP_071470816.1.
- CTP + D-Glucose 1-phosphate + H+ <-> Diphosphate + CDP-glucose in the cytosol. Alpha-D-glucose cytidylyltransferase (EC 2.7.7.33), encoded by WP_071468524.1.
- CDP-glucose -> H2O + CDP-4-dehydro-6-deoxy-D-glucose in the cytosol. CDP glucose 4 6 dehydratase (EC 4.2.1.45), no gene assigned.
- H+ + NADH + CDP-4-dehydro-6-deoxy-D-glucose -> H2O + NAD+ + CDP-4-dehydro-3-6-dideoxy-D-glucose in the cytosol. CDP 4 dehydro 6 deoxyglucose reductase, no gene assigned.
- H+ + NADH + CDP-4-dehydro-3-6-dideoxy-D-glucose -> NAD+ + CDP-abequose in the cytosol. CDP abequose synthase, no gene assigned.
- CDP-abequose + Undecaprenyl diphosphate galactose-rhamnose-mannose -> CDP + H+ + Undecaprenyl diphosphate galactose-rhamnose-mannose-abequose in the cytosol. Abequosyl transferase, no gene assigned.
- Acetyl-CoA + Undecaprenyl diphosphate galactose-rhamnose-mannose-abequose -> CoA + Undecaprenyl diphosphate galactose-rhamnose-mannose-abequose-acetyl in the cytosol. O-antigen Acetyl-Transferase, no gene assigned.
- DTTP + D-Glucose 1-phosphate + H+ -> DTDPglucose + Diphosphate in the cytosol. Glucose-1-phosphate thymidylyltransferase (EC 2.7.7.24), encoded by WP_071468524.1 or WP_071471041.1.
- DTDPglucose -> DTDP-4-dehydro-6-deoxy-D-glucose + H2O in the cytosol. DTDPglucose 4,6-dehydratase (EC 4.2.1.46), encoded by WP_071471043.1.
- DTDP-4-dehydro-6-deoxy-D-glucose -> DTDP-4-dehydro-6-deoxy-L-mannose in the cytosol. DTDP-4-dehydrorhamnose 3,5-epimerase (EC 5.1.3.13), encoded by WP_071468525.1 or WP_071471044.1.
- DTDP-4-dehydro-6-deoxy-L-mannose + H+ + NADPH -> DTDP-L-rhamnose + NADP+ in the cytosol. DTDP-4-dehydrorhamnose reductase (EC 1.1.1.133), encoded by WP_071471042.1.
- DTDP-L-rhamnose + Undecaprenyl diphosphate galactose -> DTDP + H+ + Undecaprenyl diphosphate galactose-rhamnose in the cytosol. Rhamnosyl transferase, no gene assigned.
- GDP-D-mannose + Undecaprenyl diphosphate galactose-rhamnose -> GDP + H+ + Undecaprenyl diphosphate galactose-rhamnose-mannose in the cytosol. Mannosyl transferase, no gene assigned.
- D-Glucose 1-phosphate + H+ + UTP -> Diphosphate + UDPglucose in the cytosol. UTP-glucose-1-phosphate uridylyltransferase (irreversible) (EC 2.7.7.9), encoded by WP_071469632.1 or WP_071470410.1 or WP_084386052.1.
- H2O + 2 NAD+ + UDPglucose -> 3 H+ + 2 NADH + UDP-D-glucuronate in the cytosol. UDPglucose 6-dehydrogenase (EC 1.1.1.22), encoded by WP_071468529.1 or WP_071470066.1.
- D-Fructose 6-phosphate + L-Glutamine -> D-Glucosamine 6-phosphate + L-Glutamate in the cytosol. Glutamine-fructose-6-phosphate transaminase (EC 2.6.1.16), encoded by WP_071470776.1.
- D-Glucosamine 1-phosphate <-> D-Glucosamine 6-phosphate in the cytosol. Phosphoglucosamine mutase (EC 5.4.2.10), encoded by WP_071470439.1.
- D-Glutamate <-> L-Glutamate in the cytosol. Glutamate racemase (EC 5.1.1.3), encoded by WP_071468442.1.
- GDP + H+ + D-Mannose 1-phosphate -> GDP-D-mannose + Phosphate in the cytosol. Mannose-1-phosphate guanylyltransferase (GDP) (EC 2.7.7.22), encoded by WP_071468517.1.
- H2O + 1D-myo-Inositol 1-phosphate -> Myo-Inositol + Phosphate in the cytosol. Myo-inositol 1-phosphatase (EC 3.1.3.25), encoded by WP_071470452.1 or WP_071470553.1.
- H2O + Undecaprenyl diphosphate -> H+ + Phosphate + Undecaprenyl phosphate in the cytosol. Undecaprenyl-diphosphatase, encoded by WP_071467909.1.
- 2 H+ + Undecaprenyl phosphate + UDPgalactose -> UMP + Undecaprenyl diphosphate galactose in the cytosol. Undecaprenol-phosphate galactosephosphotransferase, no gene assigned.
- H2O + Undecaprenyl diphosphate -> H+ + Phosphate + Undecaprenyl phosphate in the extracellular space. Undecaprenyl-diphosphatase (periplasm), encoded by WP_071467909.1.

Genes: WP_071469090.1, WP_071470512.1, WP_071468255.1, WP_071468575.1, WP_071468737.1, WP_071469679.1, WP_071471010.1, WP_071469073.1, WP_071469149.1, WP_071469426.1, WP_071470590.1, WP_071470359.1, WP_071469045.1, WP_071470364.1, WP_071468288.1, WP_071469036.1, WP_071469299.1, WP_071470527.1, WP_071470777.1, WP_071468524.1, WP_071471041.1, WP_071469632.1, WP_071470410.1, WP_084386052.1, WP_071470776.1, WP_071468442.1, WP_071468517.1, WP_071470452.1, WP_071470553.1, WP_071470814.1, WP_071470439.1, WP_071468525.1, WP_071471044.1, WP_071471042.1, WP_071471043.1, WP_071470816.1, WP_071468323.1, WP_071470732.1, WP_071469863.1, WP_071470731.1, WP_071470360.1, WP_071467909.1, WP_071468529.1, WP_071470066.1, WP_071470815.1

Subsystem: Cell Envelope Biosynthesis